Regulon: gene15311-v1.0-hybrid targets
Species: Fragaria vesca
Database: PlantRegMap
Method: promoter scan with the factor's binding motif, no further support

Genes with the motif in their promoter (281):
gene00109-v1.0-hybrid gene00374-v1.0-hybrid gene00621-v1.0-hybrid gene00858-v1.0-hybrid gene00952-v1.0-hybrid gene01031-v1.0-hybrid gene01318-v1.0-hybrid gene01319-v1.0-hybrid gene01348-v1.0-hybrid gene01536-v1.0-hybrid gene01613-v1.0-hybrid gene01761-v1.0-hybrid gene01762-v1.0-hybrid gene01766-v1.0-hybrid gene01820-v1.0-hybrid gene01821-v1.0-hybrid gene01829-v1.0-hybrid gene02024-v1.0-hybrid gene02067-v1.0-hybrid gene02171-v1.0-hybrid gene02173-v1.0-hybrid gene02207-v1.0-hybrid gene02226-v1.0-hybrid gene02305-v1.0-hybrid gene02345-v1.0-hybrid
gene02362-v1.0-hybrid gene02525-v1.0-hybrid gene02538-v1.0-hybrid gene02691-v1.0-hybrid gene03309-v1.0-hybrid gene03393-v1.0-hybrid gene03494-v1.0-hybrid gene03495-v1.0-hybrid gene03595-v1.0-hybrid gene03626-v1.0-hybrid gene04366-v1.0-hybrid gene04916-v1.0-hybrid gene05093-v1.0-hybrid gene05343-v1.0-hybrid gene05504-v1.0-hybrid gene05505-v1.0-hybrid gene05862-v1.0-hybrid gene06092-v1.0-hybrid gene06296-v1.0-hybrid gene06336-v1.0-hybrid gene06496-v1.0-hybrid gene06504-v1.0-hybrid gene06660-v1.0-hybrid gene06661-v1.0-hybrid gene06830-v1.0-hybrid
gene07402-v1.0-hybrid gene07558-v1.0-hybrid gene07622-v1.0-hybrid gene07744-v1.0-hybrid gene07871-v1.0-hybrid gene07904-v1.0-hybrid gene07949-v1.0-hybrid gene07994-v1.0-hybrid gene08048-v1.0-hybrid gene08049-v1.0-hybrid gene08097-v1.0-hybrid gene08152-v1.0-hybrid gene08162-v1.0-hybrid gene08163-v1.0-hybrid gene08179-v1.0-hybrid gene08186-v1.0-hybrid gene08395-v1.0-hybrid gene08401-v1.0-hybrid gene08463-v1.0-hybrid gene08473-v1.0-hybrid gene08547-v1.0-hybrid gene08601-v1.0-hybrid gene08608-v1.0-hybrid gene08616-v1.0-hybrid gene08632-v1.0-hybrid
gene08673-v1.0-hybrid gene09073-v1.0-hybrid gene09180-v1.0-hybrid gene09742-v1.0-hybrid gene09743-v1.0-hybrid gene09999-v1.0-hybrid gene10342-v1.0-hybrid gene10409-v1.0-hybrid gene10410-v1.0-hybrid gene10465-v1.0-hybrid gene10466-v1.0-hybrid gene10549-v1.0-hybrid gene10573-v1.0-hybrid gene10583-v1.0-hybrid gene10990-v1.0-hybrid gene11078-v1.0-hybrid gene11091-v1.0-hybrid gene11211-v1.0-hybrid gene11224-v1.0-hybrid gene11461-v1.0-hybrid gene11673-v1.0-hybrid gene11686-v1.0-hybrid gene11763-v1.0-hybrid gene11866-v1.0-hybrid gene11928-v1.0-hybrid
gene11984-v1.0-hybrid gene12128-v1.0-hybrid gene12286-v1.0-hybrid gene12332-v1.0-hybrid gene12477-v1.0-hybrid gene12637-v1.0-hybrid gene12685-v1.0-hybrid gene12969-v1.0-hybrid gene13037-v1.0-hybrid gene13119-v1.0-hybrid gene13275-v1.0-hybrid gene13293-v1.0-hybrid gene13294-v1.0-hybrid gene13366-v1.0-hybrid gene13725-v1.0-hybrid gene13779-v1.0-hybrid gene13876-v1.0-hybrid gene13980-v1.0-hybrid gene14045-v1.0-hybrid gene14416-v1.0-hybrid gene14548-v1.0-hybrid gene14693-v1.0-hybrid gene14716-v1.0-hybrid gene14760-v1.0-hybrid gene14976-v1.0-hybrid
gene15060-v1.0-hybrid gene15182-v1.0-hybrid gene15350-v1.0-hybrid gene15405-v1.0-hybrid gene15527-v1.0-hybrid gene15748-v1.0-hybrid gene15797-v1.0-hybrid gene16040-v1.0-hybrid gene16223-v1.0-hybrid gene16224-v1.0-hybrid gene16271-v1.0-hybrid gene16315-v1.0-hybrid gene16319-v1.0-hybrid gene16527-v1.0-hybrid gene16848-v1.0-hybrid gene17504-v1.0-hybrid gene17526-v1.0-hybrid gene17533-v1.0-hybrid gene17712-v1.0-hybrid gene17713-v1.0-hybrid gene17724-v1.0-hybrid gene17811-v1.0-hybrid gene17851-v1.0-hybrid gene17975-v1.0-hybrid gene17981-v1.0-hybrid
gene18108-v1.0-hybrid gene18327-v1.0-hybrid gene18355-v1.0-hybrid gene18383-v1.0-hybrid gene18391-v1.0-hybrid gene18392-v1.0-hybrid gene18394-v1.0-hybrid gene18462-v1.0-hybrid gene18463-v1.0-hybrid gene18506-v1.0-hybrid gene18743-v1.0-hybrid gene18787-v1.0-hybrid gene18980-v1.0-hybrid gene19114-v1.0-hybrid gene19487-v1.0-hybrid gene20098-v1.0-hybrid gene20107-v1.0-hybrid gene20541-v1.0-hybrid gene20842-v1.0-hybrid gene20900-v1.0-hybrid gene20919-v1.0-hybrid gene20965-v1.0-hybrid gene21379-v1.0-hybrid gene21648-v1.0-hybrid gene21856-v1.0-hybrid
gene21938-v1.0-hybrid gene22005-v1.0-hybrid gene22170-v1.0-hybrid gene22175-v1.0-hybrid gene22245-v1.0-hybrid gene22551-v1.0-hybrid gene22659-v1.0-hybrid gene22737-v1.0-hybrid gene23052-v1.0-hybrid gene23075-v1.0-hybrid gene23162-v1.0-hybrid gene23240-v1.0-hybrid gene23264-v1.0-hybrid gene23315-v1.0-hybrid gene23344-v1.0-hybrid gene23415-v1.0-hybrid gene23417-v1.0-hybrid gene23461-v1.0-hybrid gene23669-v1.0-hybrid gene23702-v1.0-hybrid gene24007-v1.0-hybrid gene24029-v1.0-hybrid gene24175-v1.0-hybrid gene24181-v1.0-hybrid gene24211-v1.0-hybrid
gene24375-v1.0-hybrid gene24527-v1.0-hybrid gene24687-v1.0-hybrid gene24724-v1.0-hybrid gene24725-v1.0-hybrid gene24821-v1.0-hybrid gene24905-v1.0-hybrid gene25183-v1.0-hybrid gene25373-v1.0-hybrid gene25803-v1.0-hybrid gene25883-v1.0-hybrid gene25944-v1.0-hybrid gene26093-v1.0-hybrid gene26094-v1.0-hybrid gene26235-v1.0-hybrid gene26293-v1.0-hybrid gene26432-v1.0-hybrid gene26468-v1.0-hybrid gene26484-v1.0-hybrid gene26614-v1.0-hybrid gene26816-v1.0-hybrid gene26999-v1.0-hybrid gene27034-v1.0-hybrid gene27356-v1.0-hybrid gene27383-v1.0-hybrid
gene27518-v1.0-hybrid gene27710-v1.0-hybrid gene28006-v1.0-hybrid gene28009-v1.0-hybrid gene28340-v1.0-hybrid gene28341-v1.0-hybrid gene28373-v1.0-hybrid gene28580-v1.0-hybrid gene28779-v1.0-hybrid gene28890-v1.0-hybrid gene28979-v1.0-hybrid gene29188-v1.0-hybrid gene29449-v1.0-hybrid gene29642-v1.0-hybrid gene29725-v1.0-hybrid gene29839-v1.0-hybrid gene30144-v1.0-hybrid gene30288-v1.0-hybrid gene30334-v1.0-hybrid gene30399-v1.0-hybrid gene30411-v1.0-hybrid gene30474-v1.0-hybrid gene30566-v1.0-hybrid gene30745-v1.0-hybrid gene30831-v1.0-hybrid
gene31149-v1.0-hybrid gene31228-v1.0-hybrid gene31440-v1.0-hybrid gene31593-v1.0-hybrid gene31655-v1.0-hybrid gene31656-v1.0-hybrid gene31698-v1.0-hybrid gene31833-v1.0-hybrid gene32180-v1.0-hybrid gene32181-v1.0-hybrid gene32185-v1.0-hybrid gene32310-v1.0-hybrid gene32666-v1.0-hybrid gene33830-v1.0-hybrid gene34089-v1.0-hybrid gene34134-v1.0-hybrid gene34280-v1.0-hybrid gene34367-v1.0-hybrid gene34403-v1.0-hybrid gene34514-v1.0-hybrid gene34617-v1.0-hybrid gene34733-v1.0-hybrid gene34747-v1.0-hybrid gene34940-v1.0-hybrid gene34993-v1.0-hybrid
gene34997-v1.0-hybrid gene34998-v1.0-hybrid gene35045-v1.0-hybrid gene35148-v1.0-hybrid gene35159-v1.0-hybrid gene35184-v1.0-hybrid
